Organism: Halomonas cerina. Proteins placed by automatic annotation (unreviewed entries).

Sub-pathway: phosphatidylglycerol from CDP-diacylglycerol
Step 2 of 2: phosphatidylglycerophosphatase (EC 3.1.3.27). Genes: FHR94_000847 (A0A839V1L4), FHR94_000885 (A0A839V3D5)
  a 1,2-diacyl-sn-glycero-3-phospho-(1'-sn-glycero-3'-phosphate) + H2O = a 1,2-diacyl-sn-glycero-3-phospho-(1'-sn-glycerol) + phosphate [RHEA:33751]

Pathway: phosphatidylglycerol biosynthesis (phospholipid metabolism) in Halomonas cerina.
